Biotin metabolism in Photobacterium phosphoreum
Subsystem of Photobacterium_phosphoreum_S49_bc44_testmultiplegenomes (TheMEMOLab/SalmonMicrobialGenomeAtlas_SMGA), a genome-scale metabolic model of Photobacterium phosphoreum. It holds 7 reactions and 10 genes.

reaction | equation | compartment | EC | gene rule | PMID
8-amino-7-oxononanoate synthase | L-alanine + H+ + Pimeloyl-CoA <=> 8-Amino-7-oxononanoate + CO2 + CoA | cytosol | 2.3.1.47 | Photobacterium_phosphoreum_S49_bc44__testmultiplegenomes.RAST.CDS.598 | -
adenosylmethionine-8-amino-7-oxononanoate transaminase | 8-Amino-7-oxononanoate + S-Adenosyl-L-methionine <=> S-Adenosyl-4-methylthio-2-oxobutanoate + 7,8-Diaminononanoate | cytosol | 2.6.1.62 | Photobacterium_phosphoreum_S49_bc44__testmultiplegenomes.RAST.CDS.600 | -
dethiobiotin synthase | ATP + CO2 + 7,8-Diaminononanoate => ADP + Dethiobiotin + 3 H+ + phosphate | cytosol | 6.3.3.3 | Photobacterium_phosphoreum_S49_bc44__testmultiplegenomes.RAST.CDS.596 | -
biotin-[acetyl-CoA-carboxylase] ligase, irreversible | Biotinyl-5-AMP + Diphosphate => ATP + Biotin + H+ | cytosol | - | Photobacterium_phosphoreum_S49_bc44__testmultiplegenomes.RAST.CDS.1732 or Photobacterium_phosphoreum_S49_bc44__testmultiplegenomes.RAST.CDS.1733 | -
Biotin sulfoxide reductase | d-biotin d-sulfoxide + H+ + NADPH => Biotin + H2O + NADP+ | cytosol | 1.-.-.- | Photobacterium_phosphoreum_S49_bc44__testmultiplegenomes.RAST.CDS.3102 or Photobacterium_phosphoreum_S49_bc44__testmultiplegenomes.RAST.CDS.4118 | -
Holocarboxylase Synthestase (Biotin Protein Ligase) | Apocarboxylase (Lys residue) + Biotinyl-5-AMP => AMP + Holocarboxylase (biotin covalent bound to Lys residue of apoC) + H+ | cytosol | - | Photobacterium_phosphoreum_S49_bc44__testmultiplegenomes.RAST.CDS.1732 or Photobacterium_phosphoreum_S49_bc44__testmultiplegenomes.RAST.CDS.1733 | -
biotin-carboxyl-carrier-protein:carbon-dioxide ligase (ADP-forming) | Holocarboxylase (biotin covalent bound to Lys residue of apoC) + ATP + Bicarbonate => ADP + Carboxybiotin-carboxyl-carrier protein + H+ + phosphate | cytosol | - | (Photobacterium_phosphoreum_S49_bc44__testmultiplegenomes.RAST.CDS.1732 or Photobacterium_phosphoreum_S49_bc44__testmultiplegenomes.RAST.CDS.1733) and Photobacterium_phosphoreum_S49_bc44__testmultiplegenomes.RAST.CDS.1692 and (Photobacterium_phosphoreum_S49_bc44__testmultiplegenomes.RAST.CDS.1693 or Photobacterium_phosphoreum_S49_bc44__testmultiplegenomes.RAST.CDS.1694) | -

Genes: Photobacterium_phosphoreum_S49_bc44__testmultiplegenomes.RAST.CDS.600, Photobacterium_phosphoreum_S49_bc44__testmultiplegenomes.RAST.CDS.598, Photobacterium_phosphoreum_S49_bc44__testmultiplegenomes.RAST.CDS.1732, Photobacterium_phosphoreum_S49_bc44__testmultiplegenomes.RAST.CDS.1733, Photobacterium_phosphoreum_S49_bc44__testmultiplegenomes.RAST.CDS.3102, Photobacterium_phosphoreum_S49_bc44__testmultiplegenomes.RAST.CDS.4118, Photobacterium_phosphoreum_S49_bc44__testmultiplegenomes.RAST.CDS.1692, Photobacterium_phosphoreum_S49_bc44__testmultiplegenomes.RAST.CDS.1693, Photobacterium_phosphoreum_S49_bc44__testmultiplegenomes.RAST.CDS.1694, Photobacterium_phosphoreum_S49_bc44__testmultiplegenomes.RAST.CDS.596